Path2Models BMID000000141976: Biosynthesis of 12-, 14- and 16-membered macrolides
Organism: Streptomyces flavogriseus (strain ATCC 33331 / DSM 40990 / IAF-45CD)
2 reactions.
The model assigns no subsystems; reactions are grouped by the KEGG pathway of their KEGG reaction, so a group may be only a fragment of its pathway. Arrows are two-way because the pipeline did not curate directions.

reaction | equation | compartment | EC | gene rule | PMID
dTDP-D-desosamine:3-O-mycarosylerythronolide-B 5-O-beta-D-desosaminyltransferase | H(+) + dTDP + erythromycin D <-> dTDP-3-dimethylamino-3,4,6-trideoxy-alpha-D-glucose + 3-O-alpha-mycarosylerythronolide B | intracellular | 2.4.1.278 | - | -
dTDP-L-mycarose:erythronolide-B 3-O-alpha-mycarosyltransferase | H(+) + dTDP + 3-O-alpha-mycarosylerythronolide B <-> erythronolide B + dTDP-D-mycarose | intracellular | 2.4.1.- | - | -